Organism: Hymenobacter metallicola. Proteins placed by automatic annotation (unreviewed entries).

Sub-pathway: protein N(6)-(lipoyl)lysine from octanoyl-[acyl-carrier-protein]
Step 1 of 2: lipoyl(octanoyl) transferase (EC 2.3.1.181). Genes: lipB (E5K02_16265, A0A4Z0Q8M7)
  octanoyl-[ACP] + L-lysyl-[protein] = N(6)-octanoyl-L-lysyl-[protein] + holo-[ACP] + H(+) [RHEA:17665]
Step 2 of 2: lipoyl synthase (EC 2.8.1.8). Genes: lipA (E5K02_13965, A0A4Z0QE36)
  [[Fe-S] cluster scaffold protein carrying a second [4Fe-4S](2+) cluster] + N(6)-octanoyl-L-lysyl-[protein] + 2 oxidized [2Fe-2S]-[ferredoxin] + 2 S-adenosyl-L-methionine + 4 H(+) = [[Fe-S] cluster scaffold protein] + N(6)-[(R)-dihydrolipoyl]-L-lysyl-[protein] + 4 Fe(3+) + 2 hydrogen sulfide + 2 5'-deoxyadenosine + 2 L-methionine + 2 reduced [2Fe-2S]-[ferredoxin] [RHEA:16585]

Pathway: protein lipoylation via endogenous pathway (protein modification) in Hymenobacter metallicola.
